Organism: Citrus sinensis. Proteins placed by automatic annotation (unreviewed entries).

Sub-pathway: putrescine from L-ornithine
Step 1 of 1: ornithine decarboxylase (EC 4.1.1.17). Genes: CISIN_1g045356mg (A0A067DSV3), CISIN_1g015304mg (A0A067F997), CISIN_1g037610mg (A0A067F9D9)
  L-ornithine + H(+) = putrescine + CO2 [RHEA:22964]

Pathway: putrescine biosynthesis via L-ornithine pathway (amine and polyamine biosynthesis) in Citrus sinensis.
